Butanoate metabolism - Telmatherina bonti
KEGG pathway tbt00650
Organism: Telmatherina bonti
Projected from a reference pathway through KEGG orthologs, so not all of it need apply to this organism.
Only part of this genome's gene assignments is listed here.
Class: Metabolism > Carbohydrate metabolism

[Reactions]
  Acetoacetate <=> Acetoacetyl-CoA. Succinyl-CoA + Acetoacetate <=> Succinate + Acetoacetyl-CoA (R00410, EC 2.8.3.5). Catalysed by 3-oxoacid CoA-transferase: oxct1a (306764220).
  Crotonoyl-CoA <=> (S)-3-Hydroxybutanoyl-CoA. (S)-3-Hydroxybutanoyl-CoA <=> Crotonoyl-CoA + H2O (R03026, EC 4.2.1.17). Catalysed by enoyl-CoA hydratase / 3-hydroxyacyl-CoA dehydrogenase / 3,2-trans-enoyl-CoA isomerase: ehhadh (306766949).
  (S)-3-Hydroxybutanoyl-CoA <=> Acetoacetyl-CoA. (S)-3-Hydroxybutanoyl-CoA + NAD+ <=> Acetoacetyl-CoA + NADH + H+ (R01975, EC 1.1.1.35). Catalysed by enoyl-CoA hydratase / 3-hydroxyacyl-CoA dehydrogenase / 3,2-trans-enoyl-CoA isomerase: ehhadh.
